Organism: Cytospora leucostoma. Proteins placed by automatic annotation (unreviewed entries).

Sub-pathway: AMP from IMP
Step 1 of 2: adenylosuccinate synthase (EC 6.3.4.4). Genes: VPNG_03143 (A0A423XEM5)
  IMP + L-aspartate + GTP = N(6)-(1,2-dicarboxyethyl)-AMP + GDP + phosphate + 2 H(+) [RHEA:15753]
Step 2 of 2: adenylosuccinate lyase (EC 4.3.2.2). Genes: VPNG_07329 (A0A423WUA9)
  N(6)-(1,2-dicarboxyethyl)-AMP = fumarate + AMP [RHEA:16853]
  (2S)-2-[5-amino-1-(5-phospho-beta-D-ribosyl)imidazole-4-carboxamido]succinate = 5-amino-1-(5-phospho-beta-D-ribosyl)imidazole-4-carboxamide + fumarate [RHEA:23920]

Pathway: AMP biosynthesis via de novo pathway (purine metabolism) in Cytospora leucostoma.
